A KEGG organism pathway
Organism: Echinococcus granulosus (hydatid tapeworm) (Eukaryotes > Animals > other Protostomes > Flatworms)
Genes are placed on KEGG's reference pathway by orthology. The organism may not use every step.
Only part of this genome's gene assignments is listed here.

Reaction sequence 1
Step 1: Uracil <=> 5,6-Dihydrouracil. 5,6-Dihydrouracil + NADP+ <=> Uracil + NADPH + H+ (R00978, EC 1.3.1.2). Catalysed by dihydropyrimidine dehydrogenase (NADP+): EGR_09764.
Step 2: 5,6-Dihydrouracil => 3-Ureidopropionate. 5,6-Dihydrouracil + H2O <=> 3-Ureidopropionate (R02269, EC 3.5.2.2). Catalysed by dihydropyrimidinase: EGR_02056.
Step 3: 3-Ureidopropionate => beta-Alanine. 3-Ureidopropionate + H2O <=> beta-Alanine + CO2 + Ammonia (R00905, EC 3.5.1.6). Catalysed by beta-ureidopropionase: EGR_01138.
Step 4: New starting compound: Thymine => (R)-5,6-Dihydrothymine. (R)-5,6-Dihydrothymine + NADP+ <=> Thymine + NADPH + H+ (R01415, EC 1.3.1.2). Catalysed by dihydropyrimidine dehydrogenase (NADP+): EGR_09764.
Step 5: (R)-5,6-Dihydrothymine => (R)-3-Ureidoisobutyrate. (R)-5,6-Dihydrothymine + H2O <=> (R)-3-Ureidoisobutyrate (R03055, EC 3.5.2.2). Catalysed by dihydropyrimidinase: EGR_02056.
Step 6: (R)-3-Ureidoisobutyrate => (R)-3-Amino-2-methylpropanoate. (R)-3-Ureidoisobutyrate + H2O <=> (R)-3-Amino-2-methylpropanoate + CO2 + Ammonia (R04666, EC 3.5.1.6). Catalysed by beta-ureidopropionase: EGR_01138.

Further reactions
- (R)-4'-Phosphopantothenoyl-L-cysteine => Pantetheine 4'-phosphate. (R)-4'-Phosphopantothenoyl-L-cysteine <=> Pantetheine 4'-phosphate + CO2 (R03269, EC 4.1.1.36). Catalysed by phosphopantothenoylcysteine decarboxylase: EGR_01716.
- Pantetheine 4'-phosphate <=> Dephospho-CoA. ATP + Pantetheine 4'-phosphate <=> Diphosphate + Dephospho-CoA (R03035, EC 2.7.7.3). Catalysed by phosphopantetheine adenylyltransferase / dephospho-CoA kinase: EGR_09146.
- Pantothenate => D-4'-Phosphopantothenate. ATP + Pantothenate <=> ADP + D-4'-Phosphopantothenate (R03018, EC 2.7.1.33). Catalysed by type II pantothenate kinase: EGR_08535.
- Dephospho-CoA => CoA. ATP + Dephospho-CoA <=> ADP + CoA (R00130, EC 2.7.1.24). Catalysed by phosphopantetheine adenylyltransferase / dephospho-CoA kinase: EGR_09146.
- 3-Aminopropanal => beta-Alanine. 3-Aminopropanal + NAD+ + H2O <=> beta-Alanine + NADH + H+ (R00904, EC 1.2.1.3). Catalysed by aldehyde dehydrogenase (NAD+): EGR_03415, EGR_07699.
- CoA + Apo-[acyl-carrier protein] => Acyl-carrier protein + Adenosine 3',5'-bisphosphate. CoA + Apo-[acyl-carrier protein] <=> Adenosine 3',5'-bisphosphate + Acyl-carrier protein (R01625, EC 2.7.8.-). Catalysed by 4'-phosphopantetheinyl transferase: EGR_02986.
- Pantetheine => Pantetheine 4'-phosphate. ATP + Pantetheine <=> ADP + Pantetheine 4'-phosphate (R02971, EC 2.7.1.33). Catalysed by type II pantothenate kinase: EGR_08535.
- N-((R)-Pantothenoyl)-L-cysteine => (R)-4'-Phosphopantothenoyl-L-cysteine. ATP + N-((R)-Pantothenoyl)-L-cysteine <=> ADP + (R)-4'-Phosphopantothenoyl-L-cysteine (R04391, EC 2.7.1.33). Catalysed by type II pantothenate kinase: EGR_08535.

This pathway is Pantothenate and CoA biosynthesis - Echinococcus granulosus (hydatid tapeworm).
KEGG pathway egl00770
Class: Metabolism > Metabolism of cofactors and vitamins

Modules complete in this genome
- Pyrimidine degradation, uracil => beta-alanine, thymine => 3-aminoisobutanoate (M00046)
